# Cell cycle organisation > mitosis and meiosis > meiotic recombination > meiotic double strand break initiation

Organism: Oryza alta
Source: MapMan bin assignment (PLAZA 5.0)

Cell cycle organisation > mitosis and meiosis > meiotic recombination > meiotic double strand break initiation > meiotic topoisomerase-VI complex (8):
- GWHGAZTO016545
- GWHGAZTO026716
- GWHGAZTO068299
- GWHGAZTO073257
- GWHGAZTO073426
- GWHGAZTO089193
- GWHGAZTO089350
- GWHGAZTO093617

Cell cycle organisation > mitosis and meiosis > meiotic recombination > meiotic double strand break initiation > accessory protein (PRD1/MEI1) (2):
- GWHGAZTO029013
- GWHGAZTO078661

Cell cycle organisation > mitosis and meiosis > meiotic recombination > meiotic double strand break initiation > accessory protein (PRD2/MEI4) (2):
GWHGAZTO096306, GWHGAZTO049730

Cell cycle organisation > mitosis and meiosis > meiotic recombination > meiotic double strand break initiation > accessory protein (PRD3/PAIR1) (2):
GWHGAZTO021679, GWHGAZTO000026

Cell cycle organisation > mitosis and meiosis > meiotic recombination > meiotic double strand break initiation > accessory protein (DFO) (3):
- GWHGAZTO065311
- GWHGAZTO013310
- GWHGAZTO010095

Identifier: 13.3.5.2
Parent bin: Cell cycle organisation > mitosis and meiosis > meiotic recombination
Child terms with annotated genes: Cell cycle organisation > mitosis and meiosis > meiotic recombination > meiotic double strand break initiation > meiotic topoisomerase-VI complex (8); Cell cycle organisation > mitosis and meiosis > meiotic recombination > meiotic double strand break initiation > accessory protein (PRD1/MEI1) (2); Cell cycle organisation > mitosis and meiosis > meiotic recombination > meiotic double strand break initiation > accessory protein (PRD2/MEI4) (2); Cell cycle organisation > mitosis and meiosis > meiotic recombination > meiotic double strand break initiation > accessory protein (PRD3/PAIR1) (2); Cell cycle organisation > mitosis and meiosis > meiotic recombination > meiotic double strand break initiation > accessory protein (DFO) (3)
